A KEGG organism pathway
Organism: Eubacterium ventriosum (Prokaryotes > Bacteria > Clostridia > Eubacterium)
The steps and any description are KEGG's general ones. This genome's genes are matched to them by orthology.

[Reaction sequence 1 (genes listed for only part of it)]
1) 5-Phospho-alpha-D-ribose 1-diphosphate + L-Glutamine => 5-Phosphoribosylamine. 5-Phosphoribosylamine + Diphosphate + L-Glutamate <=> L-Glutamine + 5-Phospho-alpha-D-ribose 1-diphosphate + H2O (R01072, EC 2.4.2.14). Catalysed by amidophosphoribosyltransferase: purF (NQ558_00440).
2) 5-Phosphoribosylamine => 5'-Phosphoribosylglycinamide. ATP + 5-Phosphoribosylamine + Glycine <=> ADP + Orthophosphate + 5'-Phosphoribosylglycinamide (R04144, EC 6.3.4.13). Catalysed by phosphoribosylamine---glycine ligase: purD (NQ558_00270).
3) 5'-Phosphoribosylglycinamide => 5'-Phosphoribosyl-N-formylglycinamide. 10-Formyltetrahydrofolate + 5'-Phosphoribosylglycinamide <=> Tetrahydrofolate + 5'-Phosphoribosyl-N-formylglycinamide (R04325, EC 2.1.2.2). Catalysed by phosphoribosylglycinamide formyltransferase 1: purN (NQ558_00275).
4) 5'-Phosphoribosyl-N-formylglycinamide => 2-(Formamido)-N1-(5'-phosphoribosyl)acetamidine. ATP + 5'-Phosphoribosyl-N-formylglycinamide + L-Glutamine + H2O <=> ADP + Orthophosphate + 2-(Formamido)-N1-(5'-phosphoribosyl)acetamidine + L-Glutamate (R04463, EC 6.3.5.3). Catalysed by phosphoribosylformylglycinamidine synthase: NQ558_00350.
5) 2-(Formamido)-N1-(5'-phosphoribosyl)acetamidine => Aminoimidazole ribotide. ATP + 2-(Formamido)-N1-(5'-phosphoribosyl)acetamidine <=> ADP + Orthophosphate + Aminoimidazole ribotide (R04208, EC 6.3.3.1). Catalysed by phosphoribosylformylglycinamidine cyclo-ligase: purM (NQ558_00280).
6) Aminoimidazole ribotide => 5-Carboxyamino-1-(5-phospho-D-ribosyl)imidazole. Reaction R07404. No gene is listed for this step.
7) 5-Carboxyamino-1-(5-phospho-D-ribosyl)imidazole <=> 1-(5-Phospho-D-ribosyl)-5-amino-4-imidazolecarboxylate (R07405, EC 5.4.99.18). Catalysed by 5-(carboxyamino)imidazole ribonucleotide mutase: purE (NQ558_00285).
8) 1-(5-Phospho-D-ribosyl)-5-amino-4-imidazolecarboxylate <=> 1-(5'-Phosphoribosyl)-5-amino-4-(N-succinocarboxamide)-imidazole. ATP + 1-(5-Phospho-D-ribosyl)-5-amino-4-imidazolecarboxylate + L-Aspartate <=> ADP + Orthophosphate + 1-(5'-Phosphoribosyl)-5-amino-4-(N-succinocarboxamide)-imidazole (R04591, EC 6.3.2.6). Catalysed by phosphoribosylaminoimidazole-succinocarboxamide synthase: NQ558_12975.
9) 1-(5'-Phosphoribosyl)-5-amino-4-(N-succinocarboxamide)-imidazole <=> 1-(5'-Phosphoribosyl)-5-amino-4-imidazolecarboxamide. 1-(5'-Phosphoribosyl)-5-amino-4-(N-succinocarboxamide)-imidazole <=> Fumarate + 1-(5'-Phosphoribosyl)-5-amino-4-imidazolecarboxamide (R04559, EC 4.3.2.2). Catalysed by adenylosuccinate lyase: purB (NQ558_00435).
10) 1-(5'-Phosphoribosyl)-5-amino-4-imidazolecarboxamide => 1-(5'-Phosphoribosyl)-5-formamido-4-imidazolecarboxamide. 10-Formyltetrahydrofolate + 1-(5'-Phosphoribosyl)-5-amino-4-imidazolecarboxamide <=> Tetrahydrofolate + 1-(5'-Phosphoribosyl)-5-formamido-4-imidazolecarboxamide (R04560, EC 2.1.2.3). Catalysed by phosphoribosylaminoimidazolecarboxamide formyltransferase / IMP cyclohydrolase: NQ558_05215.
11) 1-(5'-Phosphoribosyl)-5-formamido-4-imidazolecarboxamide <=> IMP. IMP + H2O <=> 1-(5'-Phosphoribosyl)-5-formamido-4-imidazolecarboxamide (R01127, EC 3.5.4.10). Catalysed by phosphoribosylaminoimidazolecarboxamide formyltransferase / IMP cyclohydrolase: NQ558_05215; IMP cyclohydrolase: NQ558_05210.

[Reaction sequence 2 (genes listed for only part of it)]
1) IMP => Xanthosine 5'-phosphate. IMP + NAD+ + H2O <=> Xanthosine 5'-phosphate + NADH + H+ (R01130, EC 1.1.1.205). Catalysed by IMP dehydrogenase: guaB (NQ558_09455).
2) Xanthosine 5'-phosphate => GMP. ATP + Xanthosine 5'-phosphate + Ammonia <=> AMP + Diphosphate + GMP (R01230, EC 6.3.5.2). Catalysed by GMP synthase (glutamine-hydrolysing): guaA (NQ558_03035). Alternatively: ATP + Xanthosine 5'-phosphate + L-Glutamine + H2O <=> AMP + Diphosphate + GMP + L-Glutamate (R01231, EC 6.3.5.2). Catalysed by GMP synthase (glutamine-hydrolysing): guaA.
3) GMP <=> GDP. ATP + GMP <=> ADP + GDP (R00332, EC 2.7.4.8). Catalysed by guanylate kinase: gmk (NQ558_08090).
4) GDP <=> GTP. Reaction R00330. No gene is listed for this step.

[Reaction sequence 3 (genes listed for only part of it)]
1) IMP => N6-(1,2-Dicarboxyethyl)-AMP. GTP + IMP + L-Aspartate <=> GDP + Orthophosphate + N6-(1,2-Dicarboxyethyl)-AMP (R01135, EC 6.3.4.4). Catalysed by adenylosuccinate synthase: NQ558_00110.
2) N6-(1,2-Dicarboxyethyl)-AMP => AMP. N6-(1,2-Dicarboxyethyl)-AMP <=> Fumarate + AMP (R01083, EC 4.3.2.2). Catalysed by adenylosuccinate lyase: purB.
3) AMP <=> ADP. ATP + AMP <=> 2 ADP (R00127, EC 2.7.4.3). Catalysed by adenylate kinase: NQ558_12830.
4) ADP <=> ATP. Reaction R00331. No gene is listed for this step.

[Further reactions]
Inosine <=> Hypoxanthine. Inosine + Orthophosphate <=> Hypoxanthine + alpha-D-Ribose 1-phosphate (R01863, EC 2.4.2.1). Catalysed by purine-nucleoside phosphorylase: NQ558_09350.
Guanosine <=> Guanine. Guanosine + Orthophosphate <=> Guanine + alpha-D-Ribose 1-phosphate (R02147, EC 2.4.2.1). Catalysed by purine-nucleoside phosphorylase: NQ558_09350.
D-Ribose 5-phosphate => 5-Phospho-alpha-D-ribose 1-diphosphate. ATP + D-Ribose 5-phosphate <=> AMP + 5-Phospho-alpha-D-ribose 1-diphosphate (R01049, EC 2.7.6.1). Catalysed by ribose-phosphate pyrophosphokinase: NQ558_01330.
1-(5'-Phosphoribosyl)-5-amino-4-imidazolecarboxamide <=> 5-Amino-4-imidazolecarboxyamide. 1-(5'-Phosphoribosyl)-5-amino-4-imidazolecarboxamide + Diphosphate <=> 5-Amino-4-imidazolecarboxyamide + 5-Phospho-alpha-D-ribose 1-diphosphate (R04378, EC 2.4.2.7). Catalysed by adenine phosphoribosyltransferase: NQ558_09305.
Hypoxanthine => IMP. IMP + Diphosphate <=> Hypoxanthine + 5-Phospho-alpha-D-ribose 1-diphosphate (R01132, EC 2.4.2.8). Catalysed by hypoxanthine phosphoribosyltransferase: hpt (NQ558_01200).
Adenine <=> Deoxyadenosine. Deoxyadenosine + Orthophosphate <=> Adenine + 2-Deoxy-D-ribose 1-phosphate (R02557, EC 2.4.2.1). Catalysed by purine-nucleoside phosphorylase: NQ558_09350.
dAMP <=> dADP. ATP + dAMP <=> ADP + dADP (R01547, EC 2.7.4.3). Catalysed by adenylate kinase: NQ558_12830.
dAMP <=> Deoxyadenosine. dAMP + H2O <=> Deoxyadenosine + Orthophosphate (R02088, EC 3.1.3.89). Catalysed by 5'-deoxynucleotidase: yfbR (NQ558_07525).
Deoxyinosine <=> Hypoxanthine. Deoxyinosine + Orthophosphate <=> Hypoxanthine + 2-Deoxy-D-ribose 1-phosphate (R02748, EC 2.4.2.1). Catalysed by purine-nucleoside phosphorylase: NQ558_09350.
AMP <=> Adenine. AMP + Diphosphate <=> Adenine + 5-Phospho-alpha-D-ribose 1-diphosphate (R00190, EC 2.4.2.7). Catalysed by adenine phosphoribosyltransferase: NQ558_09305.
Adenosine <=> Adenine. Adenosine + Orthophosphate <=> Adenine + alpha-D-Ribose 1-phosphate (R01561, EC 2.4.2.1). Catalysed by purine-nucleoside phosphorylase: NQ558_09350.
Xanthine => Xanthosine 5'-phosphate. Xanthosine 5'-phosphate + Diphosphate <=> Xanthine + 5-Phospho-alpha-D-ribose 1-diphosphate (R02142, EC 2.4.2.22, 2.4.2.8). Catalysed by hypoxanthine phosphoribosyltransferase: hpt; xanthine phosphoribosyltransferase: NQ558_06740.
Xanthosine <=> Xanthine. Xanthosine + Orthophosphate <=> Xanthine + alpha-D-Ribose 1-phosphate (R02297, EC 2.4.2.1). Catalysed by purine-nucleoside phosphorylase: NQ558_09350.
Carbamoyl phosphate => HCO3- + Ammonia. ATP + Ammonia + HCO3- <=> ADP + Carbamoyl phosphate + H2O (R00150, EC 2.7.2.2). Catalysed by carbamate kinase: NQ558_07820.
ATP => dATP. ATP + Formate <=> dATP + CO2 + H2O (R11634, EC 1.1.98.6). Catalysed by ribonucleoside-triphosphate reductase (formate): nrdD (NQ558_12580).
Guanine => GMP. GMP + Diphosphate <=> Guanine + 5-Phospho-alpha-D-ribose 1-diphosphate (R01229, EC 2.4.2.22, 2.4.2.8). Catalysed by hypoxanthine phosphoribosyltransferase: hpt; xanthine phosphoribosyltransferase: NQ558_06740.
dGTP => dGMP. dGTP + H2O <=> dGMP + Diphosphate (R01855, EC 3.6.1.-). Catalysed by XTP/dITP diphosphohydrolase: NQ558_12330.
dGMP <=> Deoxyguanosine. dGMP + H2O <=> Deoxyguanosine + Orthophosphate (R01968, EC 3.1.3.89). Catalysed by 5'-deoxynucleotidase: yfbR.
dGMP <=> dGDP. ATP + dGMP <=> ADP + dGDP (R02090, EC 2.7.4.8). Catalysed by guanylate kinase: gmk.
N6-Succino-2-amino-2'-deoxyadenylate => dZMP. N6-Succino-2-amino-2'-deoxyadenylate <=> dZMP + Fumarate (R12851, EC 4.3.2.2). Catalysed by adenylosuccinate lyase: purB.
dZMP => dZDP. dZMP + ATP <=> dZDP + ADP (R12852, EC 2.7.4.8). Catalysed by guanylate kinase: gmk.
Deoxyguanosine <=> Guanine. Deoxyguanosine + Orthophosphate <=> Guanine + 2-Deoxy-D-ribose 1-phosphate (R01969, EC 2.4.2.1). Catalysed by purine-nucleoside phosphorylase: NQ558_09350.
dGTP => Deoxyguanosine. dGTP + H2O <=> Deoxyguanosine + Triphosphate (R01856, EC 3.1.5.1). Catalysed by dGTPase: NQ558_09390.
GTP => Guanosine 3'-diphosphate 5'-triphosphate. ATP + GTP <=> AMP + Guanosine 3'-diphosphate 5'-triphosphate (R00429, EC 2.7.6.5). Catalysed by GTP diphosphokinase / guanosine-3',5'-bis(diphosphate) 3'-diphosphatase: NQ558_09300; GTP pyrophosphokinase: NQ558_08440, NQ558_11225.
Guanosine 3',5'-bis(diphosphate) <=> GDP. Guanosine 3',5'-bis(diphosphate) + H2O <=> GDP + Diphosphate (R00336, EC 3.1.7.2). Catalysed by GTP diphosphokinase / guanosine-3',5'-bis(diphosphate) 3'-diphosphatase: NQ558_09300.
GTP => dGTP. GTP + Formate <=> dGTP + CO2 + H2O (R11633, EC 1.1.98.6). Catalysed by ribonucleoside-triphosphate reductase (formate): nrdD.
ITP => IMP. ITP + H2O <=> IMP + Diphosphate (R00720, EC 3.6.1.66). Catalysed by XTP/dITP diphosphohydrolase: NQ558_12330.
alpha-D-Ribose 1-phosphate <=> D-Ribose 5-phosphate (R01057, EC 5.4.2.2, 5.4.2.7). Catalysed by phosphoglucomutase: NQ558_05570; phosphopentomutase: NQ558_08160.
XTP => Xanthosine 5'-phosphate. XTP + H2O <=> Xanthosine 5'-phosphate + Diphosphate (R02720, EC 3.6.1.66). Catalysed by XTP/dITP diphosphohydrolase: NQ558_12330.
dITP => 2'-Deoxyinosine 5'-phosphate. dITP + H2O <=> 2'-Deoxyinosine 5'-phosphate + Diphosphate (R03531, EC 3.6.1.66). Catalysed by XTP/dITP diphosphohydrolase: NQ558_12330.

The pathway described above: Purine metabolism - Eubacterium ventriosum
KEGG pathway evn00230
Class: Metabolism > Nucleotide metabolism

[Modules complete in this genome]
PRPP biosynthesis, ribose-5P => PRPP (M00005)
